One subsystem of EMBL GEMs Cephaloticoccus capnophilus CV41, a genome-scale metabolic model of Cephaloticoccus capnophilus CV41: 58 reactions and 23 genes.
The model file names no subsystems; reactions are grouped by the subsystem or pathway that their identifiers have in BiGG, VMH, KEGG or MetaCyc, so a group may be only a fragment of its pathway.

reaction | equation | compartment | EC | gene rule | PMID
3-deoxy -D-manno-octulosonic -acid 8-phosphate synthase | D-Arabinose 5-phosphate + H2O + Phosphoenolpyruvate => 3-Deoxy-D-manno-octulosonate 8-phosphate + Phosphate | cytosol | 2.5.1.55 | WP_068711939.1 | -
3-deoxy-manno-octulosonate-8-phosphatase | H2O + 3-Deoxy-D-manno-octulosonate 8-phosphate => 3-Deoxy-D-manno-2-octulosonate + Phosphate | cytosol | 3.1.3.45 | WP_068712613.1 | -
3-deoxy-manno-octulosonate cytidylyltransferase | CTP + 3-Deoxy-D-manno-2-octulosonate => CMP-3-deoxy-D-manno-octulosonate + Diphosphate | cytosol | 2.7.7.38 | WP_082782596.1 | -
3-deoxy-D-manno-octulosonic acid transferase | CMP-3-deoxy-D-manno-octulosonate + 2,3,2'3'-Tetrakis(beta-hydroxymyristoyl)-D-glucosaminyl-1,6-beta-D-glucosamine 1,4'-bisphosphate => CMP + H+ + KDO-lipid IV(A) | cytosol | 2.4.99.12 | WP_082782748.1 | -
3-deoxy-D-manno-octulosonic acid transferase | CMP-3-deoxy-D-manno-octulosonate + KDO-lipid IV(A) => CMP + H+ + KDO(2)-lipid IV(A) | cytosol | 2.4.99.13 | WP_082782748.1 | -
Endotoxin Synthesis (lauroyl transferase) | Dodecanoyl-ACP (n-C12:0ACP) + KDO(2)-lipid IV(A) => Acyl carrier protein + KDO(2)-lipid IV(A) with laurate | cytosol | 2.3.1.241 | - | -
UDP-N-acetylglucosamine acyltransferase | (R)-3-Hydroxytetradecanoyl-[acyl-carrier protein] + UDP-N-acetyl-D-glucosamine <=> Acyl carrier protein + UDP-3-O-(3-hydroxytetradecanoyl)-N-acetylglucosamine | cytosol | 2.3.1.129 | WP_068711077.1 or WP_068711757.1 or (WP_068711757.1 and WP_068713305.1) | -
UDP-2-N-acetylglucose-2,3-diamine acyltransferase | (R)-3-Hydroxytetradecanoyl-[acyl-carrier protein] + UDP-2-N-acetylglucose-2,3-diamine <=> Acyl carrier protein + H+ + UDP-3-N-(3-hydroxytetradecanoyl)-2-N-acetylglucosediamine | cytosol | - | WP_068711077.1 or WP_068711757.1 | -
UDP-3-N-2-N-acetylglucosediamine deacetylase | H2O + UDP-3-N-(3-hydroxytetradecanoyl)-2-N-acetylglucosediamine => Acetate + UDP-3-N-(3-hydroxytetradecanoyl)-glucose-2,3-diamine | cytosol | - | - | -
UDP-3-N-(3-hydroxymyristoyl)glucosediamine 2-N-acyltransferase | (R)-3-Hydroxytetradecanoyl-[acyl-carrier protein] + UDP-3-N-(3-hydroxytetradecanoyl)-glucose-2,3-diamine => Acyl carrier protein + H+ + UDP-2,3-bis(3-hydroxytetradecanoyl)glucosediamine | cytosol | - | WP_068712794.1 | -
Lipid A disaccaride synthase (glucosediaminyl) | 2,3-Bis(3-hydroxytetradecanoyl)-beta-D-glucosediamine 1-phosphate + UDP-2,3-bis(3-hydroxytetradecanoyl)glucosediamine => H+ + UDP + Lipid A Disaccharide (glucosediaminyl) | cytosol | - | WP_068711836.1 | -
Tetraacyldisaccharide 4'kinase (glucosediaminyl) | ATP + Lipid A Disaccharide (glucosediaminyl) => ADP + H+ + 2,3,2'3'-Tetrakis(beta-hydroxymyristoyl)-D-glucosaminyl-1,6-beta-D-glucosediaminyl 1,4'-bisphosphate | cytosol | - | WP_068710883.1 | -
3-deoxy-D-manno-octulosonic acid transferase (glucosediaminyl) | CMP-3-deoxy-D-manno-octulosonate + 2,3,2'3'-Tetrakis(beta-hydroxymyristoyl)-D-glucosaminyl-1,6-beta-D-glucosediaminyl 1,4'-bisphosphate => CMP + H+ + KDO-lipid IV(A) (glucosediaminyl) | cytosol | - | WP_082782748.1 | -
3-deoxy-D-manno-octulosonic acid transferase (glucosediaminyl) | CMP-3-deoxy-D-manno-octulosonate + KDO-lipid IV(A) (glucosediaminyl) => CMP + H+ + KDO(2)-lipid IV(A) (glucosediaminyl) | cytosol | - | WP_082782748.1 | -
Endotoxin Synthesis (lauroyl transferase) (glucosediaminyl) | Dodecanoyl-ACP (n-C12:0ACP) + KDO(2)-lipid IV(A) (glucosediaminyl) => Acyl carrier protein + KDO(2)-lipid IV(A) with laurate (glucosediaminyl) | cytosol | - | - | -
Endotoxin Synthesis (myristoyl transferase) (glucosediaminyl) | Myristoyl-ACP (n-C14:0ACP) + KDO(2)-lipid IV(A) with laurate (glucosediaminyl) => Acyl carrier protein + KDO(2)-lipid (A) (glucosediaminyl) | cytosol | - | - | -
Heptosyltransferase I (LPS core synthesis) (glucosediaminyl) | ADP-L-glycero-D-manno-heptose + KDO(2)-lipid (A) (glucosediaminyl) => ADP + H+ + Heptosyl-kdo2-lipidA (glucosediaminyl) | cytosol | - | WP_068712744.1 | -
Heptosyltransferase II (LPS core synthesis) (glucosediaminyl) | ADP-L-glycero-D-manno-heptose + Heptosyl-kdo2-lipidA (glucosediaminyl) => ADP + H+ + Heptosyl-heptosyl-kdo2-lipidA (glucosediaminyl) | cytosol | - | WP_068712742.1 | -
Glucosyltransferase (LPS core synthesis) (glucosediamine) (glucosyl-(1->4Hep1)-heptosyl-(1->3)-heptosyl-(1->5)-kdo2-lipidA) | UDPglucose + Heptosyl-heptosyl-kdo2-lipidA (glucosediaminyl) => H+ + UDP + Glucosyl-heptosyl-heptosyl-kdo2-lipidA (glucosediamine) | cytosol | - | WP_068712770.1 | -
Heptosyltransferase (LPS core synthesis) (glucosediamine) (heptosyl-(1->3Hep2)-glucosyl-(1->4Hep1)-heptosyl-(1->3)-heptosyl-(1->5)-kdo2-lipidA) | ADP-L-glycero-D-manno-heptose + Glucosyl-heptosyl-heptosyl-kdo2-lipidA (glucosediamine) => ADP + H+ + Heptosyl-glucosyl-heptosyl-heptosyl-kdo2-lipidA (glucosediamine) | cytosol | - | - | -
Geobacter metallireucens modelified lipid A transport via ABC system (periplasm) | ATP [cytosol] + H2O [cytosol] + Heptosyl-glucosyl-heptosyl-heptosyl-kdo2-lipidA (glucosediamine) [cytosol] => ADP [cytosol] + H+ [cytosol] + Phosphate [cytosol] + Heptosyl-glucosyl-heptosyl-heptosyl-kdo2-lipidA (glucosediamine) [periplasm] | several | - | WP_068711087.1 | -
4-amino-4-deoxy-L-arabinotransferase (LPS lipid A modification, periplasmic face of membrane)) | Undecaprenyl phosphate-4-amino-4-deoxy-L-arabinose + Heptosyl-glucosyl-heptosyl-heptosyl-kdo2-lipidA (glucosediamine) => Undecaprenyl phosphate + 4-Amino-4-deoxy-L-arabinose modified core oligosaccharide lipid A (G. metallireducens, variant 2) | periplasm | - | - | -
G. metallireducens core lipid A transport via ABC system (periplasm to extracellular) | ATP [cytosol] + H2O [cytosol] + 4-Amino-4-deoxy-L-arabinose modified core oligosaccharide lipid A (G. metallireducens, variant 2) [periplasm] => ADP [cytosol] + H+ [cytosol] + Phosphate [cytosol] + 4-Amino-4-deoxy-L-arabinose modified core oligosaccharide lipid A (G. metallireducens, variant 2) [extracellular space] | several | - | - | -
Undecaprenyl phosphate transport (cytoplasm to periplasm) | Undecaprenyl phosphate [periplasm] => Undecaprenyl phosphate [cytosol] | several | - | - | -
Galactosyltransferase LPS O antigen biosynthesis | Undecaprenyl phosphate + UDPgalactose => UMP + Undecaprenyl-diphosphate-galactose | cytosol | - | - | -
Rhamnosyl transferase LPS O antigen biosynthesis | DTDP-L-rhamnose + Undecaprenyl-diphosphate-galactose => DTDP + H+ + Undecaprenyl-diphosphate-galactose-rhamnose | cytosol | - | - | -
Mannosyl transferase LPS O antigen biosynthesis | GDP-D-mannose + Undecaprenyl-diphosphate-galactose-rhamnose => GDP + H+ + Undecaprenyl-diphosphate-galactose-rhamnose-mannose | cytosol | - | - | -
Abequosyl transferase LPS O antigen biosynthesis | Undecaprenyl-diphosphate-galactose-rhamnose-mannose + CDP-abequose => CDP + H+ + Undecaprenyl diphosphate galactose-rhamnose-mannose-abequose | cytosol | - | - | -
UDP-N-2,N-3-di-(3-hydroxyacyl)glucosediamine pyrophosphatase | H2O + UDP-2,3-bis(3-hydroxytetradecanoyl)glucosediamine => 2 H+ + UMP + 2,3-Bis(3-hydroxytetradecanoyl)-beta-D-glucosediamine 1-phosphate | cytosol | - | - | -
UDP-3-O-acetylglucosamine deacetylase | H2O + UDP-3-O-(3-hydroxytetradecanoyl)-N-acetylglucosamine => Acetate + UDP-3-O-(3-hydroxytetradecanoyl)-D-glucosamine | cytosol | 3.5.1.108 | WP_068711076.1 | -
UDP-3-O-(3-hydroxymyristoyl)glucosamine acyltransferase | (R)-3-Hydroxytetradecanoyl-[acyl-carrier protein] + UDP-3-O-(3-hydroxytetradecanoyl)-D-glucosamine => Acyl carrier protein + H+ + UDP-2,3-bis(3-hydroxytetradecanoyl)glucosamine | cytosol | 2.3.1.191 | WP_068712794.1 | -
Lipid A disaccaride synthase | 2,3-Bis(3-hydroxytetradecanoyl)-beta-D-glucosaminyl 1-phosphate + UDP-2,3-bis(3-hydroxytetradecanoyl)glucosamine => H+ + Lipid A Disaccharide + UDP | cytosol | 2.4.1.182 | WP_068711836.1 | -
Tetraacyldisaccharide 4'kinase | ATP + Lipid A Disaccharide => ADP + H+ + 2,3,2'3'-Tetrakis(beta-hydroxymyristoyl)-D-glucosaminyl-1,6-beta-D-glucosamine 1,4'-bisphosphate | cytosol | 2.7.1.130 | WP_068710883.1 | -
UDP-sugar hydrolase | H2O + UDP-2,3-bis(3-hydroxytetradecanoyl)glucosamine => 2 H+ + 2,3-Bis(3-hydroxytetradecanoyl)-beta-D-glucosaminyl 1-phosphate + UMP | cytosol | 3.6.1.54 | - | -
Endotoxin Synthesis (myristoyl transferase) | KDO(2)-lipid IV(A) with laurate + Myristoyl-ACP (n-C14:0ACP) => Acyl carrier protein + KDO(2)-lipid (A) | cytosol | 2.3.1.243 | - | -
Heptosyltransferase I (LPS core synthesis) | ADP-L-glycero-D-manno-heptose + KDO(2)-lipid (A) => ADP + H+ + Heptosyl-kdo2-lipidA | cytosol | 2.4 | WP_068712744.1 | -
Heptosyltransferase II (LPS core synthesis) | ADP-L-glycero-D-manno-heptose + Heptosyl-kdo2-lipidA => ADP + H+ + Heptosyl-heptosyl-kdo2-lipidA | cytosol | 2 | WP_068712742.1 | -
Glucosyltransferase (LPS core synthesis) (glucosyl-(1->4Hep1)-heptosyl-(1->3)-heptosyl-(1->5)-kdo2-lipidA) | Heptosyl-heptosyl-kdo2-lipidA + UDPglucose => H+ + UDP + Glucosyl-heptosyl-heptosyl-kdo2-lipidA | cytosol | - | WP_068712770.1 | -
Heptosyltransferase (LPS core synthesis) (heptosyl-(1->3Hep2)-glucosyl-(1->4Hep1)-heptosyl-(1->3)-heptosyl-(1->5)-kdo2-lipidA) | ADP-L-glycero-D-manno-heptose + Glucosyl-heptosyl-heptosyl-kdo2-lipidA => ADP + H+ + Heptosyl-glucosyl-heptosyl-heptosyl-kdo2-lipidA | cytosol | - | - | -
Geobacter metallireucens modelified lipid A transport via ABC system (periplasm) | ATP [cytosol] + H2O [cytosol] + Heptosyl-glucosyl-heptosyl-heptosyl-kdo2-lipidA [cytosol] => ADP [cytosol] + H+ [cytosol] + Phosphate [cytosol] + Heptosyl-glucosyl-heptosyl-heptosyl-kdo2-lipidA [periplasm] | several | - | WP_068711087.1 | -
4-amino-4-deoxy-L-arabinotransferase (LPS lipid A modification, periplasmic face of membrane)) | Undecaprenyl phosphate-4-amino-4-deoxy-L-arabinose + Heptosyl-glucosyl-heptosyl-heptosyl-kdo2-lipidA => Undecaprenyl phosphate + 4-Amino-4-deoxy-L-arabinose modified core oligosaccharide lipid A (G. metallireducens, variant 1) | periplasm | - | - | -
G. metallireducens core lipid A transport via ABC system (periplasm to extracellular) | ATP [cytosol] + H2O [cytosol] + 4-Amino-4-deoxy-L-arabinose modified core oligosaccharide lipid A (G. metallireducens, variant 1) [periplasm] => ADP [cytosol] + H+ [cytosol] + Phosphate [cytosol] + 4-Amino-4-deoxy-L-arabinose modified core oligosaccharide lipid A (G. metallireducens, variant 1) [extracellular space] | several | - | - | -
Lipid A transport via ABC system (periplasm) | ATP [cytosol] + H2O [cytosol] + KDO(2)-lipid (A) [cytosol] => ADP [cytosol] + H+ [cytosol] + Phosphate [cytosol] + KDO(2)-lipid (A) [periplasm] | several | - | WP_068711087.1 or WP_068713047.1 | -
Lipid A transport via vector (periplasm to extracellular) | KDO(2)-lipid (A) [periplasm] => KDO(2)-lipid (A) [extracellular space] | several | - | - | -
Endotoxin Synthesis (palmitoleoyl ACP) | Cis-hexadec-9-enoyl-[acyl-carrier protein] (n-C16:1) + KDO(2)-lipid IV(A) => Acyl carrier protein + KDO(2)-lipid IV(A) with palmitoleoyl | cytosol | - | - | -
Endotoxin Synthesis (myristoyl transferase) | KDO(2)-lipid IV(A) with palmitoleoyl + Myristoyl-ACP (n-C14:0ACP) => Acyl carrier protein + Cold adapted KDO(2)-lipid (A) | cytosol | - | - | -
Lipid (cold) A transport via ABC system (periplasm) | ATP [cytosol] + H2O [cytosol] + Cold adapted KDO(2)-lipid (A) [cytosol] => ADP [cytosol] + H+ [cytosol] + Phosphate [cytosol] + Cold adapted KDO(2)-lipid (A) [periplasm] | several | - | WP_068713047.1 | -
Cold lipid A transport via vector (periplasm to extracellular) | Cold adapted KDO(2)-lipid (A) [periplasm] => Cold adapted KDO(2)-lipid (A) [extracellular space] | several | - | - | -
Sedoheptulose 7-phosphate isomerase | Sedoheptulose 7-phosphate => D-Glycero-D-manno-heptose 7-phosphate | cytosol | 5.3.1.28 | WP_068713133.1 | -
D-glycero-D-manno-heptose 7-phosphate kinase | ATP + D-Glycero-D-manno-heptose 7-phosphate => ADP + D-Glycero-D-manno-heptose 1,7-bisphosphate + H+ | cytosol | - | WP_068711995.1 or WP_068712623.1 | -
D-glycero-D-manno-heptose 1,7-bisphosphate phosphatase | D-Glycero-D-manno-heptose 1,7-bisphosphate + H2O => D-Glycero-D-manno-heptose 1-phosphate + Phosphate | cytosol | - | - | -
D-glycero-D-manno-hepose 1-phosphate adenyltransferase | ATP + D-Glycero-D-manno-heptose 1-phosphate + H+ => ADP-D-glycero-D-manno-heptose + Diphosphate | cytosol | 2.7.7.70 | WP_068711995.1 or WP_068712623.1 | -
ADP-D-glycero-D-manno-heptose epimerase | ADP-D-glycero-D-manno-heptose => ADP-L-glycero-D-manno-heptose | cytosol | 5.1.3.20 | WP_068711199.1 or WP_068713318.1 | -
UDP-N-acetylglucosamine 3-dehydrogenase, NAD-dependent | NAD+ + UDP-N-acetyl-D-glucosamine <=> H+ + NADH + UDP-2-acetamido-2-deoxy-alpha-D-ribo-hexopyranos-3-ulose | cytosol | - | WP_068711834.1 | -
UDP-2-acetamido-2-deoxy-alpha-D-ribo-hexopyranos-3-ulose 3-aminotransferase | L-Glutamate + UDP-2-acetamido-2-deoxy-alpha-D-ribo-hexopyranos-3-ulose <=> 2-Oxoglutarate + UDP-2-N-acetylglucose-2,3-diamine | cytosol | - | WP_068710870.1 | -
UDP-4''-ketopentose:UDP-4-amino-4-deoxy-L-arabinose aminotransferase | L-Glutamate + UDP-4-keto-pyranose <=> 2-Oxoglutarate + Uridine 5''-diphospho-{beta}-4-deoxy-4-amino-L-arabinose | cytosol | 2.6.1.87 | - | -
UDP-glucuronate C-4'' decarboxylase | NAD+ + UDP-D-glucuronate => CO2 + NADH + UDP-4-keto-pyranose | cytosol | 1.1.1.305 | - | -
Transport (cytoplasm to periplasm) | Undecaprenyl phosphate-4-amino-4-deoxy-L-arabinose [cytosol] => Undecaprenyl phosphate-4-amino-4-deoxy-L-arabinose [periplasm] | several | - | - | -

Subsystem: Lipopolysaccharide Biosynthesis / Recycling